Organism: Indibacter alkaliphilus LW1. Proteins placed by automatic annotation (unreviewed entries).

Sub-pathway: AMP from IMP
Step 1 of 2: adenylosuccinate synthase (EC 6.3.4.4). Genes: purA (A33Q_0297, S2E4X0)
  IMP + L-aspartate + GTP = N(6)-(1,2-dicarboxyethyl)-AMP + GDP + phosphate + 2 H(+) [RHEA:15753]
Step 2 of 2: adenylosuccinate lyase (EC 4.3.2.2). Genes: A33Q_1957 (S2DDR6)
  (2S)-2-[5-amino-1-(5-phospho-beta-D-ribosyl)imidazole-4-carboxamido]succinate = 5-amino-1-(5-phospho-beta-D-ribosyl)imidazole-4-carboxamide + fumarate [RHEA:23920]
  N(6)-(1,2-dicarboxyethyl)-AMP = fumarate + AMP [RHEA:16853]

Pathway: AMP biosynthesis via de novo pathway (purine metabolism) in Indibacter alkaliphilus LW1.
